1,4-dihydroxy-2-naphthoate biosynthesis in Phocaeicola dorei CL02T12C06

Class: Quinol/quinone metabolism. Proteins placed by automatic annotation (unreviewed entries).

Sub-pathway: 1,4-dihydroxy-2-naphthoate from chorismate
Step 2 of 7: 2-succinyl-5-enolpyruvyl-6-hydroxy-3-cyclohexene-1-carboxylic-acid synthase (EC 2.2.1.9). Genes: menD (HMPREF1064_00829, I9R911)
  isochorismate + 2-oxoglutarate + H(+) = 5-enolpyruvoyl-6-hydroxy-2-succinyl-cyclohex-3-ene-1-carboxylate + CO2 [RHEA:25593]
Step 6 of 7: 1,4-dihydroxy-2-naphthoyl-CoA synthase (EC 4.1.3.36). Genes: menB (HMPREF1064_00830, I9FXE3)
  2-succinylbenzoyl-CoA + H(+) = 1,4-dihydroxy-2-naphthoyl-CoA + H2O [RHEA:26562]
